Carbamoyl phosphate degradation in Cytobacillus praedii

Class: Metabolic intermediate metabolism. Proteins placed by automatic annotation (unreviewed entries).

Sub-pathway: CO(2) and NH(3) from carbamoyl phosphate
Step 1 of 1: carbamate kinase (EC 2.7.2.2). Genes: arcC (E0Y62_07780, A0A4V2NUJ7), arcC (E0Y62_00540, A0A4V2NUX8)
  hydrogencarbonate + NH4(+) + ATP = carbamoyl phosphate + ADP + H2O + H(+) [RHEA:10152]
